2-deoxy-D-ribose 1-phosphate degradation in Nocardia flavorosea

Class: Carbohydrate degradation. Proteins placed by automatic annotation (unreviewed entries).

Sub-pathway: D-glyceraldehyde 3-phosphate and acetaldehyde from 2-deoxy-alpha-D-ribose 1-phosphate
Step 2 of 2: deoxyribose-phosphate aldolase (EC 4.1.2.4). Genes: deoC (HGA15_10375, A0A846YFS7)
  2-deoxy-D-ribose 5-phosphate = D-glyceraldehyde 3-phosphate + acetaldehyde [RHEA:12821]
